One subsystem of EMBL GEMs Streptoalloteichus hindustanus DSM 44523, a genome-scale metabolic model of Streptoalloteichus hindustanus DSM 44523: 22 reactions and 3 genes.
The model file names no subsystems; reactions are grouped by the subsystem or pathway that their identifiers have in BiGG, VMH, KEGG or MetaCyc, so a group may be only a fragment of its pathway.

1. 3 Hydroxyacyl ACPCoA Transacylase
   (R)-3-Hydroxydecanoyl-[acyl-carrier protein] + CoA <=> Acyl carrier protein + (R)-Hydroxydecanoyl-CoA  (cytosol)

2. 3 Hydroxyacyl ACPCoA Transacylase
   (R)-3-Hydroxydodecanoyl-[acyl-carrier protein] + CoA <=> Acyl carrier protein + (R)-3-Hydroxydodecanoyl-CoA  (cytosol)

3. 3 Hydroxyacyl ACPCoA Transacylase
   (R)-3-Hydroxytetradecanoyl-[acyl-carrier protein] + CoA <=> Acyl carrier protein + (R)-3-hydroxytetradecanoyl-coa  (cytosol)

4. 3 Hydroxyacyl ACPCoA Transacylase
   (R)-3-Hydroxyhexanoyl-[acyl-carrier protein] + CoA <=> Acyl carrier protein + (R)-Hydroxyhexanoyl-CoA  (cytosol)

5. PHAPC60
   (R)-Hydroxyhexanoyl-CoA + Medium-chain length Polyhydroxyalkanoate growing. => CoA + C6:0-Medium-chain length Polyhydroxyalkanoate  (cytosol)
   Genes: WP_083959664.1

6. DPHAPC60
   CoA + C6:0-Medium-chain length Polyhydroxyalkanoate => (R)-Hydroxyhexanoyl-CoA + Medium-chain length Polyhydroxyalkanoate growing.  (cytosol)
   Genes: WP_073483468.1

7. 3R  3 Hydroxyacyl CoANADP oxidoreductase, EC 1.1.1.36
   3-Oxohexanoyl-CoA + H+ + NADPH <=> NADP+ + (R)-Hydroxyhexanoyl-CoA  (cytosol)
   Genes: WP_073479624.1

8. PHAPC100
   (R)-Hydroxydecanoyl-CoA + Medium-chain length Polyhydroxyalkanoate growing. => CoA + C10:0-Medium-chain length Polyhydroxyalkanoate.  (cytosol)
   Genes: WP_083959664.1

9. DPHAPC100
   CoA + C10:0-Medium-chain length Polyhydroxyalkanoate. => (R)-Hydroxydecanoyl-CoA + Medium-chain length Polyhydroxyalkanoate growing.  (cytosol)
   Genes: WP_073483468.1

10. 3R  3 Hydroxyacyl CoANADP oxidoreductase, EC 1.1.1.36
   3-Oxodecanoyl-CoA + H+ + NADPH <=> NADP+ + (R)-Hydroxydecanoyl-CoA  (cytosol)
   Genes: WP_073479624.1

11. PHAPC120
   (R)-3-Hydroxydodecanoyl-CoA + Medium-chain length Polyhydroxyalkanoate growing. => CoA + C12:0-Medium-chain length Polyhydroxyalkanoate.  (cytosol)
   Genes: WP_083959664.1

12. DPHAPC120
   CoA + C12:0-Medium-chain length Polyhydroxyalkanoate. => (R)-3-Hydroxydodecanoyl-CoA + Medium-chain length Polyhydroxyalkanoate growing.  (cytosol)
   Genes: WP_073483468.1

13. R  Hydroxyacyl CoANADP oxidoreductase
   3-Oxododecanoyl-CoA + H+ + NADPH <=> NADP+ + (R)-3-Hydroxydodecanoyl-CoA  (cytosol)
   Genes: WP_073479624.1

14. PHAPC121
   (R)-Hydroxydodecanoyl-5-en-CoA + Medium-chain length Polyhydroxyalkanoate growing. => CoA + C12:1-Medium-chain length Polyhydroxyalkanoate.  (cytosol)
   Genes: WP_083959664.1

15. DPHAPC121
   CoA + C12:1-Medium-chain length Polyhydroxyalkanoate. => (R)-Hydroxydodecanoyl-5-en-CoA + Medium-chain length Polyhydroxyalkanoate growing.  (cytosol)
   Genes: WP_073483468.1

16. PHAPC140
   (R)-3-hydroxytetradecanoyl-coa + Medium-chain length Polyhydroxyalkanoate growing. => CoA + C14:0-Medium-chain length Polyhydroxyalkanoate.  (cytosol)
   Genes: WP_083959664.1

17. DPHAPC140
   CoA + C14:0-Medium-chain length Polyhydroxyalkanoate. => (R)-3-hydroxytetradecanoyl-coa + Medium-chain length Polyhydroxyalkanoate growing.  (cytosol)
   Genes: WP_073483468.1

18. 3R  3 Hydroxyacyl CoANADP oxidoreductase, EC 1.1.1.36
   3-Oxotetradecanoyl-CoA + H+ + NADPH <=> NADP+ + (R)-3-hydroxytetradecanoyl-coa  (cytosol)
   Genes: WP_073479624.1

19. PHAPC141
   (R)-3-hydroxy-cis-myristol-7-eoyl-CoA + Medium-chain length Polyhydroxyalkanoate growing. => CoA + C14:1-Medium-chain length Polyhydroxyalkanoate.  (cytosol)
   Genes: WP_083959664.1

20. DPHAPC141
   CoA + C14:1-Medium-chain length Polyhydroxyalkanoate. => (R)-3-hydroxy-cis-myristol-7-eoyl-CoA + Medium-chain length Polyhydroxyalkanoate growing.  (cytosol)
   Genes: WP_073483468.1

21. PHAPC80
   (R)-Hydroxyoctanoyl-CoA + Medium-chain length Polyhydroxyalkanoate growing. => CoA + C8:0-Medium-chain length Polyhydroxyalkanoate.  (cytosol)
   Genes: WP_083959664.1

22. DPHAPC80
   CoA + C8:0-Medium-chain length Polyhydroxyalkanoate. => (R)-Hydroxyoctanoyl-CoA + Medium-chain length Polyhydroxyalkanoate growing.  (cytosol)
   Genes: WP_073483468.1

Genes: WP_073483468.1, WP_083959664.1, WP_073479624.1

Subsystem: PHAs Metabolism